A KEGG organism pathway
Organism: Pseudomonas sp. StFLB209 (Prokaryotes > Bacteria > other Gammaproteobacteria > Pseudomonas)
The steps and any description are KEGG's general ones. This genome's genes are matched to them by orthology.

Reactions:
  di-trans,poly-cis-Undecaprenyl diphosphate => di-trans,poly-cis-Undecaprenyl phosphate. di-trans,poly-cis-Undecaprenyl diphosphate + H2O <=> di-trans,poly-cis-Undecaprenyl phosphate + Orthophosphate (R05627, EC 3.6.1.27). Catalysed by undecaprenyl-diphosphatase: PSCI_4347.
  UDP-N-acetyl-alpha-D-glucosamine => UDP-2-acetamido-4-dehydro-2,6-dideoxyglucose. UDP-N-acetyl-alpha-D-glucosamine <=> UDP-2-acetamido-4-dehydro-2,6-dideoxyglucose + H2O (R10266, EC 4.2.1.135). Catalysed by UDP-N-acetylglucosamine 4,6-dehydratase: PSCI_0336.

The pathway described above: Teichoic acid biosynthesis - Pseudomonas sp. StFLB209
KEGG pathway pses00552
Class: Metabolism > Glycan biosynthesis and metabolism

Teichoic acids (TAs) are a class of cell surface glycopolymers found in the cell wall of Gram-positive bacteria. They are anionic polymers consisting of glycerol phosphate (GroP) or ribitol phosphate (RboP) repeat units linked by phosphodiester bonds. There are two types of teichoic acids: wall teichoic acid (WTA), which is attached to peptidoglycan by a disaccharide linkage unit, and lipoteichoic acid (LTA), which is attached to the plasma membrane by the Glc-DAG anchor. The repat units of both WTA and LTA may further be modified by glycosyl residues and/or D-alanine esters, generating structural variations.
